One subsystem of AGORA2 Bifidobacterium animalis ERR2221337, a genome-scale metabolic model of Bifidobacterium animalis ERR2221337, version 2.01: 6 reactions and 5 genes.

- chorismate + L-glutamine => anthranilate + L-glutamate + H+ + Pyruvate in the cytosol. anthranilate synthase (EC 4.1.3.27), encoded by ERR2221337.contigs.RAST.CDS.1388 and ERR2221337.contigs.RAST.CDS.758. MetaNetX MNXR32743.
- anthranilate + 5-Phospho-alpha-D-ribose 1-diphosphate => Diphosphate + N-(5-Phospho-D-ribosyl)anthranilate in the cytosol. anthranilate phosphoribosyltransferase (EC 2.4.2.18), encoded by ERR2221337.contigs.RAST.CDS.1066. MetaNetX MNXR68365.
- chorismate + Ammonium => anthranilate + H2O + H+ + Pyruvate in the cytosol. anthranilate synthase 2 (EC 4.1.3.27), encoded by ERR2221337.contigs.RAST.CDS.758 and ERR2221337.contigs.RAST.CDS.1388. MetaNetX MNXR81688.
- C-(3-Indolyl)-glycerol 3-phosphate + L-serine => Glyceraldehyde 3-phosphate + H2O + L-tryptophan in the cytosol. tryptophan synthase (indoleglycerol phosphate) (EC 4.2.1.20), encoded by ERR2221337.contigs.RAST.CDS.1383 and ERR2221337.contigs.RAST.CDS.1384. MetaNetX MNXR7565.
- C-(3-Indolyl)-glycerol 3-phosphate <=> Glyceraldehyde 3-phosphate + Indole in the cytosol. (1S,2R)-1-C-(indol-3-yl)glycerol 3-phosphate (EC 4.2.1.20), encoded by ERR2221337.contigs.RAST.CDS.1384 and ERR2221337.contigs.RAST.CDS.1383. MetaNetX MNXR9546.
- Indole + L-serine => H2O + L-tryptophan in the cytosol. tryptophan synthase (indole) (EC 4.2.1.122, 4.2.1.20), encoded by ERR2221337.contigs.RAST.CDS.1384 and ERR2221337.contigs.RAST.CDS.1383.

Genes: ERR2221337.contigs.RAST.CDS.1066, ERR2221337.contigs.RAST.CDS.1388, ERR2221337.contigs.RAST.CDS.758, ERR2221337.contigs.RAST.CDS.1383, ERR2221337.contigs.RAST.CDS.1384

Subsystem: Tryptophan metabolism